Organism: Roseimicrobium gellanilyticum. Proteins placed by automatic annotation (unreviewed entries).

Sub-pathway: L-glutamate 5-semialdehyde from L-glutamate
Step 1 of 2: glutamate 5-kinase (EC 2.7.2.11). Genes: proB (DES53_101397, A0A366HUS0)
  L-glutamate + ATP = L-glutamyl 5-phosphate + ADP [RHEA:14877]
Step 2 of 2: glutamate-5-semialdehyde dehydrogenase (EC 1.2.1.41). Genes: proA (DES53_101396, A0A366HV80)
  L-glutamate 5-semialdehyde + phosphate + NADP(+) = L-glutamyl 5-phosphate + NADPH + H(+) [RHEA:19541]

Sub-pathway: L-proline from L-glutamate 5-semialdehyde
Step 1 of 1: pyrroline-5-carboxylate reductase (EC 1.5.1.2). Genes: proC (DES53_105196, A0A366HMJ5)
  L-proline + NADP(+) = (S)-1-pyrroline-5-carboxylate + NADPH + 2 H(+) [RHEA:14109]
  L-proline + NAD(+) = (S)-1-pyrroline-5-carboxylate + NADH + 2 H(+) [RHEA:14105]

Pathway: L-proline biosynthesis (amino-acid biosynthesis) in Roseimicrobium gellanilyticum.
